Organism: Marchantia polymorpha
Source: MapMan bin assignment (MapMan store resource 538)

Alpha chain (1):
mapoly0058s0103

Beta chain (2):
mapoly0071s0012, mapoly0083s0041

MapMan bin: Lipid metabolism > fatty acid metabolism > citrate shuttle > ATP-dependent citrate lyase heterodimer
Identifier: 5.1.1.2
Parent bin: Lipid metabolism > fatty acid metabolism > citrate shuttle
Child terms with annotated genes: Lipid metabolism > fatty acid metabolism > citrate shuttle > ATP-dependent citrate lyase heterodimer > alpha chain (1); Lipid metabolism > fatty acid metabolism > citrate shuttle > ATP-dependent citrate lyase heterodimer > beta chain (2)
